Dimethylallyl diphosphate biosynthesis in Blastococcus colisei

Class: Isoprenoid biosynthesis. Proteins placed by automatic annotation (unreviewed entries).

Sub-pathway: dimethylallyl diphosphate from (2E)-4-hydroxy-3-methylbutenyl diphosphate
Step 1 of 1: 4-hydroxy-3-methylbut-2-enyl diphosphate reductase (EC 1.17.7.4). Genes: ispH (FHU33_4107, A0A543P030)
  dimethylallyl diphosphate + 2 oxidized [2Fe-2S]-[ferredoxin] + H2O = (2E)-4-hydroxy-3-methylbut-2-enyl diphosphate + 2 reduced [2Fe-2S]-[ferredoxin] + 2 H(+) [RHEA:24825]
  isopentenyl diphosphate + 2 oxidized [2Fe-2S]-[ferredoxin] + H2O = (2E)-4-hydroxy-3-methylbut-2-enyl diphosphate + 2 reduced [2Fe-2S]-[ferredoxin] + 2 H(+) [RHEA:24488]

Sub-pathway: dimethylallyl diphosphate from isopentenyl diphosphate
Step 1 of 1: isopentenyl-diphosphate Delta-isomerase (EC 5.3.3.2). Genes: idi (FHU33_3699, A0A543PJF6)
  isopentenyl diphosphate = dimethylallyl diphosphate [RHEA:23284]
